C21-steroid hormone metabolism in Rhinolophus ferrumequinum

Class: Lipid metabolism. Proteins placed by automatic annotation (unreviewed entries).

Member: cholesterol monooxygenase (side-chain-cleaving) (EC 1.14.15.6). Genes: CYP11A1 (A0A671FM86)
  6 reduced [adrenodoxin] + cholesterol + 3 O2 + 6 H(+) = 4-methylpentanal + pregnenolone + 6 oxidized [adrenodoxin] + 4 H2O [RHEA:35739]
  2 reduced [adrenodoxin] + cholesterol + O2 + 2 H(+) = (22R)-hydroxycholesterol + 2 oxidized [adrenodoxin] + H2O [RHEA:34335]
  (20R,22R)-20,22-dihydroxycholesterol + 2 reduced [adrenodoxin] + O2 + 2 H(+) = 4-methylpentanal + pregnenolone + 2 oxidized [adrenodoxin] + 2 H2O [RHEA:34343]
